Pyridoxine 5'-phosphate biosynthesis in Aureimonas ureilytica

Class: Cofactor biosynthesis. Proteins placed by automatic annotation (unreviewed entries).

Sub-pathway: pyridoxine 5'-phosphate from D-erythrose 4-phosphate
Step 4 of 5: 4-hydroxythreonine-4-phosphate dehydrogenase (EC 1.1.1.262). Genes: pdxA (NS365_08215, A0A175RRS6)
  4-(phosphooxy)-L-threonine + NAD(+) = 3-amino-2-oxopropyl phosphate + CO2 + NADH [RHEA:32275]
Step 5 of 5: pyridoxine 5'-phosphate synthase (EC 2.6.99.2). Genes: pdxJ (NS365_05865, A0A175RT81)
  3-amino-2-oxopropyl phosphate + 1-deoxy-D-xylulose 5-phosphate = pyridoxine 5'-phosphate + phosphate + 2 H2O + H(+) [RHEA:15265]
